Protein sumoylation in Arabis nemorensis

Class: Protein modification. Proteins placed by automatic annotation (unreviewed entries).

Other members. Genes: ANE_LOCUS8137 (A0A565B800), ANE_LOCUS15386 (A0A565BU93), ANE_LOCUS18945 (A0A565C4C2), ANE_LOCUS27151 (A0A565CSX3)
